Lycopene biosynthesis in Oryza sativa Japonica Group

Class: Carotenoid biosynthesis. Proteins placed by automatic annotation (unreviewed entries).

Member: 9,9'-di-cis-zeta-carotene desaturase (EC 1.3.5.6). Genes: Os07g0204900 (Q0D7W4), zds (Q9FVN8)
  9,9'-di-cis-zeta-carotene + 2 a quinone = 7,7',9,9'-tetra-cis-lycopene + 2 a quinol [RHEA:30955]
Member: prolycopene isomerase (EC 5.2.1.13). Genes: B0L964
  7,7',9,9'-tetra-cis-lycopene = all-trans-lycopene [RHEA:30971]
Other members. Genes: Os11g0572700 (A0A0P0Y3P0)
